guaiacol biosynthesis in Minicystis rosea
Subsystem of Minicystis-rosea (paromita98/RECONSTRUCTION-OF-GENOME-SCALE-METABOLIC-MODEL), a genome-scale metabolic model of Minicystis rosea. It holds 9 reactions.

reaction | equation | compartment | EC | gene rule | PMID
rxn00596_c0: S-Adenosyl-L-methionine:catechol O-methyltransferase | S-Adenosyl-L-methionine + Catechol <-> H+ + S-Adenosyl-homocysteine + Guaiacol | cytosol | 2.1.1.6 | - | -
rxn01838_c0: S-Adenosyl-L-methionine:catechol O-methyltransferase | S-Adenosyl-L-methionine + Arterenol <-> H+ + S-Adenosyl-homocysteine + L-Normetanephrine | cytosol | 2.1.1.6 | - | -
rxn02088_c0: S-Adenosyl-L-methionine:catechol O-methyltransferase | S-Adenosyl-L-methionine + L-Adrenaline <-> H+ + S-Adenosyl-homocysteine + L-Metanephrine | cytosol | 2.1.1.6 | - | -
rxn02367_c0: S-Adenosyl-L-methionine:catechol O-methyltransferase | S-Adenosyl-L-methionine + Homoprotocatechuate <-> H+ + S-Adenosyl-homocysteine + Homovanillate | cytosol | 2.1.1.6 | - | -
rxn02994_c0: S-Adenosyl-L-methionine:catechol O-methyltransferase | S-Adenosyl-L-methionine + Dopamine <-> H+ + S-Adenosyl-homocysteine + 3-Methoxytyramine | cytosol | 2.1.1.6 | - | -
rxn03258_c0: S-adenosyl-L-methionine:2-Hydroxyestrone O-methyltransferase | S-Adenosyl-L-methionine + 2-Hydroxyestrone <-> H+ + S-Adenosyl-homocysteine + 2-Methoxyestrone | cytosol | 2.1.1.6 | - | -
rxn03260_c0: rxn03260 | S-Adenosyl-L-methionine + 2-OH-Estradiol <-> H+ + S-Adenosyl-homocysteine + 2-Methoxyestradiol-17beta | cytosol | 2.1.1.6 | - | -
rxn03334_c0: S-Adenosyl-L-methionine:catechol O-methyltransferase | S-Adenosyl-L-methionine + 3,4-Dihydroxyphenylethyleneglycol <-> H+ + S-Adenosyl-homocysteine + 3-Methoxy-4-hydroxyphenylethyleneglycol | cytosol | 2.1.1.6 | - | -
rxn03339_c0: S-Adenosyl-L-methionine:catechol O-methyltransferase | S-Adenosyl-L-methionine + Dihydroxymandelic acid <-> H+ + S-Adenosyl-homocysteine + Vanillylmandelic acid | cytosol | 2.1.1.6 | - | -